Organism: Brevibacterium siliguriense. Proteins placed by automatic annotation (unreviewed entries).

Sub-pathway: N-formimidoyl-L-glutamate from L-histidine
Step 1 of 3: histidine ammonia-lyase (EC 4.3.1.3). Genes: SAMN04489752_0192 (A0A1H1LRV2)
  L-histidine = trans-urocanate + NH4(+) [RHEA:21232]
Step 2 of 3: urocanate hydratase (EC 4.2.1.49). Genes: hutU (SAMN04489752_0194, A0A1H1LQE4)
  4-imidazolone-5-propanoate = trans-urocanate + H2O [RHEA:13101]
Step 3 of 3: imidazolonepropionase (EC 3.5.2.7). Genes: hutI (SAMN04489752_0193, A0A1H1LQC4)
  4-imidazolone-5-propanoate + H2O = N-formimidoyl-L-glutamate [RHEA:23660]

Pathway: L-histidine degradation into L-glutamate (amino-acid degradation) in Brevibacterium siliguriense.
